# Nicotinate and nicotinamide metabolism - Streptomyces nojiriensis
KEGG pathway snf00760
Organism: Streptomyces nojiriensis (Prokaryotes > Bacteria > Actinomycetota > Streptomyces)
Genes are placed on KEGG's reference pathway by orthology. The organism may not use every step.
Only part of this genome's gene assignments is listed here.
Class: Metabolism > Metabolism of cofactors and vitamins

[NAD biosynthesis, aspartate => quinolinate => NAD (module M00115, complete in this genome)]
(1) L-Aspartate => Iminoaspartate. L-Aspartate + Oxygen <=> Iminoaspartate + Hydrogen peroxide (R00481, EC 1.4.3.16). Catalysed by L-aspartate oxidase: nadB_1 (JYK04_04848).
(2) Iminoaspartate => Quinolinate. Quinolinate + 2 H2O + Orthophosphate <=> Iminoaspartate + Glycerone phosphate (R04292, EC 2.5.1.72). Catalysed by quinolinate synthase: nadA (JYK04_02842).
(3) Quinolinate => Nicotinate D-ribonucleotide. Nicotinate D-ribonucleotide + Diphosphate + CO2 <=> Quinolinate + 5-Phospho-alpha-D-ribose 1-diphosphate (R03348, EC 2.4.2.19). Catalysed by nicotinate-nucleotide pyrophosphorylase (carboxylating): nadC (JYK04_04847).
(4) Nicotinate D-ribonucleotide <=> Deamino-NAD+. ATP + Nicotinate D-ribonucleotide <=> Diphosphate + Deamino-NAD+ (R03005, EC 2.7.7.1, 2.7.7.18). Catalysed by nicotinate-nucleotide adenylyltransferase: nadD (JYK04_03214); HTH-type transcriptional regulator, transcriptional repressor of NAD biosynthesis genes: nadR (JYK04_02430).
(5) Deamino-NAD+ => NAD+. ATP + Deamino-NAD+ + Ammonia <=> AMP + Diphosphate + NAD+ (R00189, EC 6.3.1.5). Catalysed by NAD+ synthase: nadE_1 (JYK04_00752). Alternatively: ATP + Deamino-NAD+ + L-Glutamine + H2O <=> AMP + Diphosphate + NAD+ + L-Glutamate (R00257, EC 6.3.5.1). Catalysed by NAD+ synthase (glutamine-hydrolysing): nadE_2 (JYK04_02950).

[Further reactions]
  Maleic acid <=> Fumarate (R01087, EC 5.2.1.1). Catalysed by maleate isomerase: maiA (JYK04_01131), JYK04_06043.
  Succinate semialdehyde => Succinate. Succinate semialdehyde + NAD+ + H2O <=> Succinate + NADH + H+ (R00713, EC 1.2.1.16). Catalysed by succinate-semialdehyde dehydrogenase / glutarate-semialdehyde dehydrogenase: gabD2 (JYK04_05178).
  Succinate semialdehyde => Succinate. Succinate semialdehyde + NADP+ + H2O <=> Succinate + NADPH + H+ (R00714, EC 1.2.1.16, 1.2.1.79). Catalysed by succinate-semialdehyde dehydrogenase / glutarate-semialdehyde dehydrogenase: gabD2.
  Nicotinate D-ribonucleotide <=> Nicotinate. Nicotinate D-ribonucleotide + Diphosphate + ADP + Orthophosphate <=> Nicotinate + 5-Phospho-alpha-D-ribose 1-diphosphate + ATP + H2O + H+ (R01724, EC 6.3.4.21). Catalysed by nicotinate phosphoribosyltransferase: pncB1 (JYK04_03509).
  Nicotinate D-ribonucleotide => Nicotinate D-ribonucleoside. Nicotinate D-ribonucleotide + H2O <=> Nicotinate D-ribonucleoside + Orthophosphate (R03346, EC 3.1.3.5). Catalysed by 5'-nucleotidase: yhcR_1 (JYK04_04126), yhcR_2 (JYK04_06374), JYK04_07465; 5'-nucleotidase: hdpA (JYK04_03459); 5'/3'-nucleotidase: surE (JYK04_01146).
  Nicotinate D-ribonucleoside <=> Nicotinate. Nicotinate D-ribonucleoside + Orthophosphate <=> Nicotinate + alpha-D-Ribose 1-phosphate + H+ (R02295, EC 2.4.2.1). Catalysed by purine-nucleoside phosphorylase: punA_1 (JYK04_00838), punA_2 (JYK04_05298).
  Deamino-NAD+ => Nicotinate D-ribonucleotide. Deamino-NAD+ + H2O <=> AMP + Nicotinate D-ribonucleotide (R03004, EC 3.6.1.22). Catalysed by NAD+ diphosphatase: nudC_2 (JYK04_05542).
  Nicotinamide => Nicotinate. Nicotinamide + H2O <=> Nicotinate + Ammonia (R01268, EC 3.5.1.19). Catalysed by nicotinamidase/pyrazinamidase: pncA (JYK04_03510).
  NAD+ => Nicotinamide D-ribonucleotide. NAD+ + H2O <=> AMP + Nicotinamide D-ribonucleotide (R00103, EC 3.6.1.22). Catalysed by NAD+ diphosphatase: nudC_2.
  Nicotinamide D-ribonucleotide <=> NAD+. ATP + Nicotinamide D-ribonucleotide <=> Diphosphate + NAD+ (R00137, EC 2.7.7.1, 2.7.7.18). Catalysed by nicotinate-nucleotide adenylyltransferase: nadD; HTH-type transcriptional regulator, transcriptional repressor of NAD biosynthesis genes: nadR.
  NAD+ => NADP+. ATP + NAD+ <=> ADP + NADP+ (R00104, EC 2.7.1.23). Catalysed by NAD+ kinase: ppnK (JYK04_02447).
  NAD+ => Nicotinamide. NAD+ + Histone N6-acetyl-L-lysine + H2O <=> Nicotinamide + Histone-L-lysine + O-Acetyl-ADP-ribose + H+ (R10633, EC 2.3.1.286). Catalysed by NAD-dependent protein deacetylase/lipoamidase: cobB_2 (JYK04_01225).
  NAD+ => Nicotinamide. NAD+ + Protein N6-acetyl-L-lysine + H2O <=> Nicotinamide + Protein lysine + O-Acetyl-ADP-ribose + H+ (R10634, EC 2.3.1.286). Catalysed by NAD-dependent protein deacetylase/lipoamidase: cobB_2.
  Nicotinamide D-ribonucleotide => Nicotinate D-ribonucleotide. Nicotinamide D-ribonucleotide + H2O <=> Nicotinate D-ribonucleotide + Ammonia (R02322, EC 3.5.1.42). Catalysed by nicotinamide-nucleotide amidase: JYK04_06154.
  Nicotinamide D-ribonucleotide => Nicotinamide-beta-riboside. Nicotinamide D-ribonucleotide + H2O <=> Nicotinamide-beta-riboside + Orthophosphate (R02323, EC 3.1.3.5). Catalysed by 5'-nucleotidase: yhcR_1, yhcR_2, JYK04_07465; 5'-nucleotidase: hdpA; 5'/3'-nucleotidase: surE.
  Nicotinamide-beta-riboside <=> Nicotinamide. Nicotinamide-beta-riboside + Orthophosphate <=> Nicotinamide + alpha-D-Ribose 1-phosphate (R02294, EC 2.4.2.1). Catalysed by purine-nucleoside phosphorylase: punA_1, punA_2.
  Nicotinamide-beta-riboside => Nicotinamide D-ribonucleotide. ATP + Nicotinamide-beta-riboside <=> ADP + Nicotinamide D-ribonucleotide (R02324, EC 2.7.1.22). Catalysed by HTH-type transcriptional regulator, transcriptional repressor of NAD biosynthesis genes: nadR.

[Modules complete in this genome]
  NAD biosynthesis, aspartate => quinolinate => NAD (M00115)
